MapMan bin: Phytohormone action > signalling peptides > NCRP (non-cysteine-rich-peptide) category > CEP-peptide activity > CEP-precursor polypeptide
Species: Saccharum spontaneum
Database: MapMan bin assignment (PLAZA 5.0)
Identifier: 11.10.1.3.1
Parent bin: Phytohormone action > signalling peptides > NCRP (non-cysteine-rich-peptide) category > CEP-peptide activity

Genes assigned to this bin (8):
Sspon.01G0011570-1A, Sspon.01G0011570-2C, Sspon.02G0037310-1B, Sspon.02G0037310-2C, Sspon.06G0021120-1B, Sspon.06G0021120-2C, Sspon.08G0001780-1A, Sspon.08G0001780-2C
